Organism: Desulfofundulus australicus DSM 11792. Proteins placed by automatic annotation (unreviewed entries).

Sub-pathway: 4-methyl-5-(2-phosphoethyl)-thiazole from 5-(2-hydroxyethyl)-4-methylthiazole
Step 1 of 1: hydroxyethylthiazole kinase (EC 2.7.1.50). Genes: thiM (SAMN02745218_01655, A0A1M4ZM30)
  5-(2-hydroxyethyl)-4-methylthiazole + ATP = 4-methyl-5-(2-phosphooxyethyl)-thiazole + ADP + H(+) [RHEA:24212]

Sub-pathway: thiamine phosphate from 4-amino-2-methyl-5-diphosphomethylpyrimidine and 4-methyl-5-(2-phosphoethyl)-thiazole
Step 1 of 1: thiamine phosphate synthase (EC 2.5.1.3). Genes: thiE (SAMN02745218_02280, A0A1M5BQC8)
  4-methyl-5-(2-phosphooxyethyl)-thiazole + 4-amino-2-methyl-5-(diphosphooxymethyl)pyrimidine + H(+) = thiamine phosphate + diphosphate [RHEA:22328]
  2-[(2R,5Z)-2-carboxy-4-methylthiazol-5(2H)-ylidene]ethyl phosphate + 4-amino-2-methyl-5-(diphosphooxymethyl)pyrimidine + 2 H(+) = thiamine phosphate + CO2 + diphosphate [RHEA:47844]
  2-(2-carboxy-4-methylthiazol-5-yl)ethyl phosphate + 4-amino-2-methyl-5-(diphosphooxymethyl)pyrimidine + 2 H(+) = thiamine phosphate + CO2 + diphosphate [RHEA:47848]

Sub-pathway: thiamine diphosphate from thiamine phosphate
Step 1 of 1: thiamine-phosphate kinase (EC 2.7.4.16). Genes: thiL (SAMN02745218_02282, A0A1M5BPZ9)
  thiamine phosphate + ATP = thiamine diphosphate + ADP [RHEA:15913]

Not placed at a step:
Member: phosphomethylpyrimidine synthase (EC 4.1.99.17). Genes: thiC (SAMN02745218_02281, A0A1M5BQW6)
  5-amino-1-(5-phospho-beta-D-ribosyl)imidazole + S-adenosyl-L-methionine = 4-amino-2-methyl-5-(phosphooxymethyl)pyrimidine + CO + 5'-deoxyadenosine + formate + L-methionine + 3 H(+) [RHEA:24840]
Member: sulfide-dependent adenosine diphosphate thiazole synthase (EC 2.4.2.59). Genes: thi4 (SAMN02745218_02238, A0A1M5BL16)
  hydrogen sulfide + glycine + NAD(+) = ADP-5-ethyl-4-methylthiazole-2-carboxylate + nicotinamide + 3 H2O + H(+) [RHEA:55704]

Pathway: thiamine diphosphate biosynthesis (cofactor biosynthesis) in Desulfofundulus australicus DSM 11792.
